Pathway: Dioxin degradation - Thermus antranikianii
KEGG pathway tant00621
Organism: Thermus antranikianii (Prokaryotes > Bacteria > Deinococcota > Thermus)
The steps and any description are KEGG's general ones. This genome's genes are matched to them by orthology.
Class: Metabolism > Xenobiotics biodegradation and metabolism

[Reactions]
  2-Hydroxy-2,4-pentadienoate => 4-Hydroxy-2-oxopentanoate. 2-Hydroxy-2,4-pentadienoate + H2O <=> 4-Hydroxy-2-oxopentanoate (R02601, EC 4.2.1.80). Catalysed by 2-keto-4-pentenoate hydratase: KNN15_10835.
  4-Hydroxy-2-oxopentanoate => Pyruvate + Acetaldehyde. Acetaldehyde + Pyruvate <=> 4-Hydroxy-2-oxopentanoate (R00750, EC 4.1.3.39). Catalysed by 4-hydroxy 2-oxovalerate aldolase: dmpG (KNN15_10815).
  Acetaldehyde => Acetyl-CoA. Acetaldehyde + CoA + NAD+ <=> Acetyl-CoA + NADH + H+ (R00228, EC 1.2.1.10). Catalysed by acetaldehyde dehydrogenase: KNN15_10810.
  2-Hydroxymuconate <=> gamma-Oxalocrotonate (R03966, EC 5.3.2.6). Catalysed by 4-oxalocrotonate tautomerase: KNN15_10820.
